Pectin degradation in Actinoplanes xinjiangensis

Class: Glycan metabolism. Proteins placed by automatic annotation (unreviewed entries).

Sub-pathway: 2-dehydro-3-deoxy-D-gluconate from pectin
Step 1 of 5: pectinesterase (EC 3.1.1.11). Genes: BC793_12480 (A0A316EXM1), BC793_11284 (A0A316F921), BC793_110175 (A0A316FDN8), BC793_105237 (A0A316G3C3)
  [(1->4)-alpha-D-galacturonosyl methyl ester](n) + n H2O = [(1->4)-alpha-D-galacturonosyl](n) + n methanol + n H(+) [RHEA:22380]
Step 4 of 5: 5-dehydro-4-deoxy-D-glucuronate isomerase (EC 5.3.1.17). Genes: kduI (BC793_14345, A0A316EI39)
  5-dehydro-4-deoxy-D-glucuronate = 3-deoxy-D-glycero-2,5-hexodiulosonate [RHEA:23896]
